beta-Lactam resistance - Enterococcus dispar
KEGG pathway eds01501
Organism: Enterococcus dispar (Prokaryotes > Bacteria > Bacilli > Enterococcus)
Projected from a reference pathway through KEGG orthologs, so not all of it need apply to this organism.
Class: Human Diseases > Drug resistance: antimicrobial

Interactions and regulation (reference wiring, genes placed by orthology):
  Key: -> activation, -| inhibition, => induced expression, =| repressed expression, --- binding, -+- dissociation, ..> indirect effect, -/- lost interaction, ... state change.
  beta-Lactam antibiotics -| PML78_01020 [mrcA]; PML78_03155 [pbp1b]; PML78_06220 [pbp2A]; PML78_02720 [pbp2B]; PML78_03455 [pbp2X]; PML78_06045 [abcA]
  beta-Lactam antibiotics -> PML78_07440 [oppA] group (PML78_07440 [oppA], PML78_07450 [oppA], PML78_07430 [oppB], PML78_07425 [oppC], PML78_07420 [oppD], PML78_07415 [oppF]) (indirect effect)
  PML78_07440 [oppA] group -> PML78_05185 [nagZ] (indirect effect)

Genes:
  PML78_05185: glycoside hydrolase family 3 N-terminal domain-containing protein [K01207; EC 3.2.1.52]
  PML78_07440: peptide ABC transporter substrate-binding protein [K15580]
  PML78_07450: peptide ABC transporter substrate-binding protein [K15580]
  PML78_07430: ABC transporter permease [K15581]
  PML78_07425: ABC transporter permease [K15582]
  PML78_07420: ABC transporter ATP-binding protein [K15583]
  PML78_07415: ATP-binding cassette domain-containing protein [K10823]
  PML78_06045: ABC transporter ATP-binding protein [K18104; EC 7.6.2.2]
  PML78_05790: penicillin-binding transpeptidase domain-containing protein [K18149]
  PML78_01020: PBP1A family penicillin-binding protein [K05366; EC 2.4.99.28, 3.4.16.4]
  PML78_03155: transglycosylase domain-containing protein [K03693]
  PML78_06220: PBP1A family penicillin-binding protein [K12555; EC 2.4.99.28, 3.4.16.4]
  PML78_02720: penicillin-binding transpeptidase domain-containing protein [K00687]
  PML78_03455: penicillin-binding transpeptidase domain-containing protein [K12556]
